A KEGG organism pathway
Organism: Methanococcus aeolicus (Prokaryotes > Archaea > Methanobacteriota > Methanococcus)
The steps and any description are KEGG's general ones. This genome's genes are matched to them by orthology.
Only part of this genome's gene assignments is listed here.

## Genes
  Maeo_0189: large subunit ribosomal protein L1 [K02863]
  Maeo_0188: large subunit ribosomal protein L10 [K02864]
  Maeo_0013: large subunit ribosomal protein L10e [K02866]
  Maeo_1009: large subunit ribosomal protein L11 [K02867]
  Maeo_0187: large subunit ribosomal protein L12 [K02869]
  Maeo_1394: large subunit ribosomal protein L14 [K02874]
  Maeo_1126: large subunit ribosomal protein L14e [K02875]
  Maeo_1406: large subunit ribosomal protein L15 [K02876]
  Maeo_1500: large subunit ribosomal protein L15e [K02877]
  Maeo_1403: large subunit ribosomal protein L18 [K02881]
  Maeo_1097: large subunit ribosomal protein L18e [K02883]
  Maeo_1402: large subunit ribosomal protein L19e [K02885]
  Maeo_0057: large subunit ribosomal protein L21e [K02889]
  Maeo_1388: large subunit ribosomal protein L22 [K02890]
  Maeo_0805: large subunit ribosomal protein L23 [K02892]
  Maeo_1395: large subunit ribosomal protein L24 [K02895]
  Maeo_0079: large subunit ribosomal protein L24e [K02896]
  Maeo_1390: large subunit ribosomal protein L29 [K02904]
  Maeo_0807: large subunit ribosomal protein L3 [K02906]
  Maeo_1405: large subunit ribosomal protein L30 [K02907]
  Maeo_0787: large subunit ribosomal protein L30e [K02908]
  Maeo_0126: large subunit ribosomal protein L31e [K02910]
  Maeo_1401: large subunit ribosomal protein L32e [K02912]
  Maeo_1128: large subunit ribosomal protein L34e [K02915]
  Maeo_0179: large subunit ribosomal protein L37Ae [K02921]
  Maeo_0291: large subunit ribosomal protein L37e [K02922]
  Maeo_1000: large subunit ribosomal protein L39e [K02924]
  Maeo_0665: ubiquitin-large subunit ribosomal protein L40e [K02927]
  Maeo_0906: large subunit ribosomal protein L41e [K02928]
  Maeo_0701: large subunit ribosomal protein L44e [K02929]
  Maeo_0806: large subunit ribosomal protein L4e [K02930]
  Maeo_1397: large subunit ribosomal protein L5 [K02931]
  Maeo_1400: ribosomal protein L6 [K02933]
  Maeo_0081: large subunit ribosomal protein L7Ae [K02936]
  Maeo_1099: small subunit ribosomal protein S11 [K02948]
  Maeo_0785: small subunit ribosomal protein S12 [K02950]
  Maeo_1101: small subunit ribosomal protein S13 [K02952]
  Maeo_1398: small subunit ribosomal protein S14 [K02954]
  Maeo_0606: small subunit ribosomal protein S15 [K02956]
  Maeo_1393: small subunit ribosomal protein S17 [K02961]
  Maeo_0909: small subunit ribosomal protein S17e [K02962]
  Maeo_0803: small subunit ribosomal protein S19 [K02965]
  Maeo_0997: small subunit ribosomal protein S19e [K02966]
  Maeo_0759: small subunit ribosomal protein S2 [K02967]
  Maeo_0283: small subunit ribosomal protein S24e [K02974]
  Maeo_0284: Ribosomal protein S27a [K02977]
  Maeo_0702: small subunit ribosomal protein S27e [K02978]
  Maeo_0080: small subunit ribosomal protein S28e [K02979]
  Maeo_1389: small subunit ribosomal protein S3 [K02982]
  Maeo_0757: small subunit ribosomal protein S3Ae [K02984]
  Maeo_1100: small subunit ribosomal protein S4 [K02986]
  Maeo_1396: small subunit ribosomal protein S4e [K02987]
  Maeo_1404: small subunit ribosomal protein S5 [K02988]
  Maeo_0200: small subunit ribosomal protein S6e [K02991]
  Maeo_0784: small subunit ribosomal protein S7 [K02992]
  Maeo_1399: small subunit ribosomal protein S8 [K02994]
  Maeo_1338: small subunit ribosomal protein S8e [K02995]
  Maeo_1095: small subunit ribosomal protein S9 [K02996]
  Maeo_1385: small subunit ribosomal protein aS21 [K07580]

This pathway is Ribosome - Methanococcus aeolicus.
KEGG pathway mae03010
Class: Genetic Information Processing > Translation
